androstenedione degradation

Organism: Ruegeria pomeroyi DSS-3
Source: RPOM246200Cyc 24.0 (computationally predicted pathway/genome database)

Identifier: PWY-6944
Pathway class: Steroid Degradation
Part of: superpathway of cholesterol degradation II (cholesterol dehydrogenase)
Evidence: computational

Reaction steps:
1. androstenedione + an oxidized electron carrier => androsta-1,4-diene-3,17-dione + a reduced two electron carrier (EC 1.3.99.4; RXN-12714)
   no enzyme is linked to this step in the database
2. androsta-1,4-diene-3,17-dione + dioxygen + NADH + H+ => 9α-hydroxyandrosta-1,4-diene-3,17-dione + NAD+ + H2O (EC 1.14.13.142; RXN-12691)
   enzyme: 3-ketosteroid 9α-hydroxylase, encoded by SPO_RS03800; evidence: computational, PMID 15189570
3. 9α-hydroxyandrosta-1,4-diene-3,17-dione => 3-hydroxy-9,10-secoandrosta-1,3,5(10)-triene-9,17-dione (RXN-12715; spontaneous)
4. 3-hydroxy-9,10-secoandrosta-1,3,5(10)-triene-9,17-dione + dioxygen + FMNH2 => H+ + 3,4-dihydroxy-9,10-secoandrosta-1,3,5(10)-triene-9,17-dione + H2O + FMN (EC 1.14.14.12; RXN-12717)
   no enzyme is linked to this step in the database
5. 3,4-dihydroxy-9,10-secoandrosta-1,3,5(10)-triene-9,17-dione + dioxygen => H+ + (1E,2Z)-3-hydroxy-5,9,17-trioxo-4,5:9,10-disecoandrosta-1 (10),2-dien-4-oate (EC 1.13.11.25; 1.13.11.25-RXN)
   no enzyme is linked to this step in the database
6. (1E,2Z)-3-hydroxy-5,9,17-trioxo-4,5:9,10-disecoandrosta-1 (10),2-dien-4-oate + H2O => 3-[(3aS,4S,7aS)-7a-methyl-1,5-dioxo-octahydro-1H-inden-4-yl]propanoate + (2Z,4Z)-2-hydroxyhexa-2,4-dienoate + H+ (EC 3.7.1.17; RXN-12718)
   no enzyme is linked to this step in the database
7. 3-[(3aS,4S,7aS)-7a-methyl-1,5-dioxo-octahydro-1H-inden-4-yl]propanoate + ATP + coenzyme A => 3-[(3aS,4S,7aS)-7a-methyl-1,5-dioxo-octahydro-1H-inden-4-yl]propanoyl-CoA + AMP + diphosphate (EC 6.2.1.41; RXN-12746)
   enzyme: acyl-CoA synthetase, encoded by SPO_RS03420, SPO_RS21275, SPO_RS15225, SPO_RS13680
8. 3-[(3aS,4S,7aS)-7a-methyl-1,5-dioxo-octahydro-1H-inden-4-yl]propanoyl-CoA + NADPH + H+ <=> 5-hydroxy-3-[(3aS,4S,5R,7aS)-7a-methyl-1,5-dioxo-octahydro-1H-inden-4-yl]propanoyl-CoA + NADP+ (EC 1.1.1.145; RXN-12747)
   enzyme: 3-beta-hydroxy-Delta(5)-steroid dehydrogenase, encoded by SPO_RS19145
9. 5-hydroxy-3-[(3aS,4S,5R,7aS)-7a-methyl-1,5-dioxo-octahydro-1H-inden-4-yl]propanoyl-CoA + an oxidized electron carrier => (2E)-3-[(3aS,4S,5R,7aS)-5-hydroxy-7a-methyl-1-oxo-octahydro-1H-inden-4-yl]prop-2-enoyl-CoA + a reduced two electron carrier (EC 1.3.99; RXN-12748)
   enzyme: 5-hydroxy-3-[(3aS,4S,5R,7aS)-7a-methyl-1,5-dioxo-octahydro-1H-inden-4-yl]propanoyl-CoA dehydrogenase, encoded by SPO_RS09990; evidence: computational, PMID 15189570
10. (2E)-3-[(3aS,4S,5R,7aS)-5-hydroxy-7a-methyl-1-oxo-octahydro-1H-inden-4-yl]prop-2-enoyl-CoA + H2O => 3-[(3aS,4S,5R,7aS)-5-hydroxy-7a-methyl-1-oxo-octahydro-1H-inden-4-yl]-3-hydroxypropanoyl-CoA (EC 4.2.1; RXN-12749)
   no enzyme is linked to this step in the database
11. 3-[(3aS,4S,5R,7aS)-5-hydroxy-7a-methyl-1-oxo-octahydro-1H-inden-4-yl]-3-hydroxypropanoyl-CoA + NAD+ => 3-[(3aS,4S,5R,7aS)-5-hydroxy-7a-methyl-1-oxo-octahydro-1H-inden-4-yl]-3-oxopropanoyl-CoA + NADH + H+ (EC 1.1.1.35; RXN-12750)
   enzyme: 3-hydroxyacyl-CoA dehydrogenase, encoded by SPO_RS12625
   enzyme: L-carnitine dehydrogenase, encoded by SPO_RS07320
12. 3-[(3aS,4S,5R,7aS)-5-hydroxy-7a-methyl-1-oxo-octahydro-1H-inden-4-yl]-3-oxopropanoyl-CoA + H2O => 3-[(3aS,4S,5R,7aS)-5-hydroxy-7a-methyl-1-oxo-octahydro-1H-indene-4-carboxylate + acetyl-CoA (EC 3.1.2; RXN-12751)
   no enzyme is linked to this step in the database
13. (2Z,4Z)-2-hydroxyhexa-2,4-dienoate + H2O => (S)-4-hydroxy-2-oxohexanoate (EC 4.2.1.132; RXN-12734)
   enzyme: 2-hydroxyhexa-2,4-dienoate hydratase, encoded by SPO_RS19895; evidence: computational, PMID 15189570
   follows step 6
14. (S)-4-hydroxy-2-oxohexanoate <=> pyruvate + 1-propanal (EC 4.1.3.43; RXN-12735)
   no enzyme is linked to this step in the database
15. 1-propanal + coenzyme A + NAD+ => propanoyl-CoA + NADH + H+ (EC 1.2.1.87; RXN-12736)
   no enzyme is linked to this step in the database

Genes (10): SPO_RS03800, SPO_RS03420, SPO_RS21275, SPO_RS15225, SPO_RS13680, SPO_RS19145, SPO_RS09990, SPO_RS12625, SPO_RS07320, SPO_RS19895
